Organism: Corynebacterium endometrii. Proteins placed by automatic annotation (unreviewed entries).

Member: glutathione gamma-glutamate hydrolase (EC 3.4.19.13); gamma-glutamyltransferase (EC 2.3.2.2). Genes: ggt (CENDO_08280, A0A4V1CEQ5)
  glutathione + H2O = L-cysteinylglycine + L-glutamate [RHEA:28807]
  an S-substituted glutathione + H2O = an S-substituted L-cysteinylglycine + L-glutamate [RHEA:59468]
  an N-terminal (5-L-glutamyl)-[peptide] + an alpha-amino acid = 5-L-glutamyl amino acid + an N-terminal L-alpha-aminoacyl-[peptide] [RHEA:23904]

Pathway: glutathione metabolism (sulfur metabolism) in Corynebacterium endometrii.
